Alpha-ribazole biosynthesis in Marininema halotolerans

Class: Nucleoside biosynthesis. Proteins placed by automatic annotation (unreviewed entries).

Sub-pathway: alpha-ribazole from 5,6-dimethylbenzimidazole
Step 1 of 2: nicotinate-nucleotide--dimethylbenzimidazole phosphoribosyltransferase (EC 2.4.2.21). Genes: cobT (SAMN05444972_10597, A0A1I6RHI2)
  5,6-dimethylbenzimidazole + nicotinate beta-D-ribonucleotide = alpha-ribazole 5'-phosphate + nicotinate + H(+) [RHEA:11196]
